Organism: Cucumis sativus
Source: MapMan bin assignment (MapMan store resource 536)

Genes assigned to this bin (1):
- csav3_2g030160

MapMan bin: Cell division > cytokinesis > preprophase microtubule organization > microtubule orientation-stabilizing factor
Identifier: 13.4.1.5
Parent bin: Cell division > cytokinesis > preprophase microtubule organization
